A KEGG organism pathway
Organism: Knoellia sp. S7-12 (Prokaryotes > Bacteria > Actinomycetota > Knoellia)
Projected from a reference pathway through KEGG orthologs, so not all of it need apply to this organism.
Only part of this genome's gene assignments is listed here.

Reactions
5-Aminopentanoate <=> 5-Oxopentanoate. 5-Aminopentanoate + 2-Oxoglutarate <=> 5-Oxopentanoate + L-Glutamate (R02274, EC 2.6.1.48). Catalysed by 4-aminobutyrate aminotransferase / (S)-3-amino-2-methylpropionate transaminase / 5-aminovalerate transaminase: gabT (V6K52_06755).
(S)-2-Hydroxyglutarate => 2-Oxoglutarate. (S)-2-Hydroxyglutarate + Quinone <=> 2-Oxoglutarate + Hydroquinone (R12217, EC 1.1.5.13). Catalysed by (S)-2-hydroxyglutarate dehydrogenase: lhgO (V6K52_17925).
Crotonoyl-CoA => (S)-3-Hydroxybutanoyl-CoA. (S)-3-Hydroxybutanoyl-CoA <=> Crotonoyl-CoA + H2O (R03026, EC 4.2.1.17). Catalysed by 3-hydroxyacyl-CoA dehydrogenase / enoyl-CoA hydratase / 3-hydroxybutyryl-CoA epimerase: V6K52_02165.
(S)-3-Hydroxybutanoyl-CoA <=> Acetoacetyl-CoA. (S)-3-Hydroxybutanoyl-CoA + NAD+ <=> Acetoacetyl-CoA + NADH + H+ (R01975, EC 1.1.1.35). Catalysed by 3-hydroxyacyl-CoA dehydrogenase / enoyl-CoA hydratase / 3-hydroxybutyryl-CoA epimerase: V6K52_02165.
Acetoacetyl-CoA => Acetyl-CoA. 2 Acetyl-CoA <=> CoA + Acetoacetyl-CoA (R00238, EC 2.3.1.9). Catalysed by acetyl-CoA C-acetyltransferase: V6K52_02170, V6K52_11025, V6K52_18785.
Enzyme N6-(dihydrolipoyl)lysine => Enzyme N6-(lipoyl)lysine. Enzyme N6-(dihydrolipoyl)lysine + NAD+ <=> Enzyme N6-(lipoyl)lysine + NADH + H+ (R07618, EC 1.8.1.4). Catalysed by dihydrolipoyl dehydrogenase: lpdA (V6K52_07825), lpdA (V6K52_12015).
4-Trimethylammoniobutanal => 4-Trimethylammoniobutanoate. 4-Trimethylammoniobutanal + NAD+ + H2O <=> 4-Trimethylammoniobutanoate + NADH + H+ (R03283, EC 1.2.1.3). Catalysed by aldehyde dehydrogenase (NAD+): V6K52_14925.

The pathway described above: Lysine degradation - Knoellia sp. S7-12
KEGG pathway kno00310
Class: Metabolism > Amino acid metabolism
